Hydrogen sulfide biosynthesis in Streptomyces swartbergensis

Class: Sulfur metabolism. Proteins placed by automatic annotation (unreviewed entries).

Sub-pathway: sulfite from sulfate
Step 1 of 3: sulfate adenylyltransferase (EC 2.7.7.4). Genes: cysD (CA983_09875, A0A2C9ZNA3)
  sulfate + ATP + H(+) = adenosine 5'-phosphosulfate + diphosphate [RHEA:18133]
Step 2 of 3: adenylyl-sulfate kinase (EC 2.7.1.25). Genes: cysC (CA983_09880, A0A2C9ZNA9)
  adenosine 5'-phosphosulfate + ATP = 3'-phosphoadenylyl sulfate + ADP + H(+) [RHEA:24152]
